Organism: Selaginella moellendorffii
Source: MapMan bin assignment (PLAZA 5.0)

Protein factor (1):
SMO203G0044

Protein (1):
SMO347G0495

U2AF auxiliary factor heterodimer (5):
SMO201G0011, SMO201G0116, SMO307G0091, SMO348G0102, SMO364G0142

Protein factor (2):
SMO119G0441 SMO348G0009

Factor 3A complex (5):
SMO031G0002, SMO116G0104, SMO119G0296, SMO228G0117, SMO364G0668

Factor 3B complex (9):
SMO116G0157, SMO134G0059, SMO139G0083, SMO143G0133, SMO146G0248, SMO232G0034, SMO356G0479, SMO361G0072, SMO361G0653

Factor (1):
SMO165G0159

Factor (1):
SMO117G0163

Factor (1):
SMO361G0106

Factor (1):
SMO351G0200

Factor (2):
SMO367G0075, SMO364G0623

MapMan bin: RNA processing > pre-mRNA splicing > U2-type-intron-specific major spliceosome > U2 small nuclear ribonucleoprotein particle (snRNP)
Identifier: 16.2.1.2
Parent bin: RNA processing > pre-mRNA splicing > U2-type-intron-specific major spliceosome
Child terms with annotated genes: RNA processing > pre-mRNA splicing > U2-type-intron-specific major spliceosome > U2 small nuclear ribonucleoprotein particle (snRNP) > protein factor (U2A) (1); RNA processing > pre-mRNA splicing > U2-type-intron-specific major spliceosome > U2 small nuclear ribonucleoprotein particle (snRNP) > snRNP-associated protein (SR140) (1); RNA processing > pre-mRNA splicing > U2-type-intron-specific major spliceosome > U2 small nuclear ribonucleoprotein particle (snRNP) > U2AF pre-RNA splicing auxiliary factor heterodimer (5); RNA processing > pre-mRNA splicing > U2-type-intron-specific major spliceosome > U2 small nuclear ribonucleoprotein particle (snRNP) > protein factor (U2B) (2); RNA processing > pre-mRNA splicing > U2-type-intron-specific major spliceosome > U2 small nuclear ribonucleoprotein particle (snRNP) > splicing factor 3A complex (5); RNA processing > pre-mRNA splicing > U2-type-intron-specific major spliceosome > U2 small nuclear ribonucleoprotein particle (snRNP) > splicing factor 3B complex (9); RNA processing > pre-mRNA splicing > U2-type-intron-specific major spliceosome > U2 small nuclear ribonucleoprotein particle (snRNP) > pre-mRNA splicing factor (PHF5) (1); RNA processing > pre-mRNA splicing > U2-type-intron-specific major spliceosome > U2 small nuclear ribonucleoprotein particle (snRNP) > pre-mRNA splicing factor (SPF30) (1); RNA processing > pre-mRNA splicing > U2-type-intron-specific major spliceosome > U2 small nuclear ribonucleoprotein particle (snRNP) > pre-mRNA splicing factor (SPF31) (1); RNA processing > pre-mRNA splicing > U2-type-intron-specific major spliceosome > U2 small nuclear ribonucleoprotein particle (snRNP) > pre-mRNA splicing factor (SFPS/DRT111) (1); RNA processing > pre-mRNA splicing > U2-type-intron-specific major spliceosome > U2 small nuclear ribonucleoprotein particle (snRNP) > pre-mRNA splicing factor (SF1) (2)
